Caprolactam degradation - Algihabitans albus
KEGG pathway aalu00930
Organism: Algihabitans albus (Prokaryotes > Bacteria > Alphaproteobacteria > Algihabitans)
The steps and any description are KEGG's general ones. This genome's genes are matched to them by orthology.
Only part of this genome's gene assignments is listed here.
Class: Metabolism > Xenobiotics biodegradation and metabolism

[Reactions]
epsilon-Caprolactone => 6-Hydroxyhexanoic acid. epsilon-Caprolactone + H2O <=> 6-Hydroxyhexanoic acid (R03751, EC 3.1.1.17). Catalysed by gluconolactonase: ABWI00_07960.
5-Carboxy-2-pentenoyl-CoA => (3S)-3-Hydroxyadipyl-CoA. 5-Carboxy-2-pentenoyl-CoA + H2O <=> (3S)-3-Hydroxyadipyl-CoA (R06942, EC 4.2.1.17). Catalysed by enoyl-CoA hydratase: ABWI00_17165.
Cyclohexyl isocyanide => N-Cyclohexylformamide. N-Cyclohexylformamide <=> Cyclohexyl isocyanide + H2O (R05771, EC 4.2.1.103). Catalysed by cyclohexyl-isocyanide hydratase: ABWI00_08135.
